Organism: Malus domestica
Source: MapMan bin assignment (PLAZA 5.0)

Genes assigned to this bin (2):
- MD10G1086700
- MD05G1072400

MapMan bin: Photosynthesis > photophosphorylation > cytochrome b6/f complex > component PetM/VII
Identifier: 1.1.2.7
Parent bin: Photosynthesis > photophosphorylation > cytochrome b6/f complex
